One subsystem of 16bestgem Saccharina japonica, a genome-scale metabolic model of Saccharina japonica: 4 reactions and 13 genes.

1. Citrate oxaloacetate-lyase ((pro-3S)-CH2COO- -> acetyl-CoA)
   acetyl-CoA + H2O + oxaloacetate -> citrate + CoA + H+  (cytosol)
   Genes: (SJ00613) or (SJ02212)

2. (S)-Malate hydro-lyase
   (S)-malate <-> fumarate + H2O  (cytosol)
   Genes: (SJ03235) or (SJ06896) or (SJ05770) or (SJ19444) or (SJ03237 and SJ03235) or (SJ03237)

3. FRD
   a menaquinol + fumarate <-> a menaquinone + succinate  (cytosol)
   Genes: (SJ02694) or (SJ02118) or (SJ01012) or (SJ19480) or (SJ17484)

4. IDH (ambiguous)
   D-threo-isocitrate + NADP+ <-> 2-oxoglutarate + CO2 + NADPH  (cytosol)
   Genes: SJ08749

Genes: SJ00613, SJ02212, SJ03235, SJ06896, SJ05770, SJ19444, SJ03237, SJ08749, SJ02694, SJ02118, SJ01012, SJ19480, SJ17484

Subsystem: TCA cycle VI (Helicobacter)